Organism: Anaerovibrio lipolyticus. Proteins placed by automatic annotation (unreviewed entries).

Sub-pathway: 5-aminolevulinate from L-glutamyl-tRNA(Glu)
Step 1 of 2: glutamyl-tRNA reductase (EC 1.2.1.70). Genes: hemA (NZ47_04510, A0A0B2K2Y4)
  (S)-4-amino-5-oxopentanoate + tRNA(Glu) + NADP(+) = L-glutamyl-tRNA(Glu) + NADPH + H(+) [RHEA:12344]
Step 2 of 2: glutamate-1-semialdehyde 2,1-aminomutase (EC 5.4.3.8). Genes: hemL (NZ47_12145, A0A0B2JX66)
  (S)-4-amino-5-oxopentanoate = 5-aminolevulinate [RHEA:14265]

Sub-pathway: coproporphyrinogen-III from 5-aminolevulinate
Step 1 of 4: porphobilinogen synthase (EC 4.2.1.24). Genes: NZ47_12140 (A0A0B2JV60)
  2 5-aminolevulinate = porphobilinogen + 2 H2O + H(+) [RHEA:24064]

Pathway: protoporphyrin-IX biosynthesis (porphyrin-containing compound metabolism) in Anaerovibrio lipolyticus.
